Enterobactin biosynthesis in Vibrio gigantis

Class: Siderophore biosynthesis. Proteins placed by automatic annotation (unreviewed entries).

Member. Genes: F4W18_06900 (A0A5M9P3K9)
  apo-[peptidyl-carrier protein] + CoA = holo-[peptidyl-carrier protein] + adenosine 3',5'-bisphosphate + H(+) [RHEA:46228]
  apo-[aryl-carrier protein] + CoA = holo-[aryl-carrier protein] + adenosine 3',5'-bisphosphate + H(+) [RHEA:48404]
